NAD metabolism in Centipeda periodontii DSM 2778
Subsystem of AGORA2 Centipeda periodontii DSM 2778, a genome-scale metabolic model of Centipeda periodontii DSM 2778, version 2.01. It holds 10 reactions and 8 genes.

reaction | equation | compartment | EC | gene rule | PMID
NADK: NAD Kinase | ATP + Nicotinamide adenine dinucleotide → ADP + proton + Nicotinamide adenine dinucleotide phosphate | cytosol | 2.7.1.23 | HMPREF9081_RS05505 | -
NADK2: NAD kinase (dTTP) | dTTP + Nicotinamide adenine dinucleotide → dTDP + proton + Nicotinamide adenine dinucleotide phosphate | cytosol | 2.7.1.23 | HMPREF9081_RS05505 | -
PNP: Purine-Nucleoside Phosphorylase | hydrogenphosphate + N-Ribosylnicotinamide ⇌ proton + Nicotinamide + alpha-D-Ribose 1-phosphate | cytosol | 2.4.2.-, 2.4.2.1 | HMPREF9081_RS09440 or HMPREF9081_RS05535 | -
NNAM: nicotinamidase | Water + Nicotinamide → Nicotinate + Ammonium | cytosol | 3.5.1.19 | HMPREF9081_RS02245 | -
NAPRT: NAPRTase | proton + Nicotinate + 5-Phospho-alpha-D-ribose 1-diphosphate → Nicotinate D-ribonucleotide + Diphosphate | cytosol | 2.4.2.11 | HMPREF9081_RS05830 | -
NNATr: Nicotinate-Nucleotide Adenylyltransferase | ATP + proton + Nicotinate D-ribonucleotide → Deamino-NAD+ + Diphosphate | cytosol | 2.7.7.1, 2.7.7.18 | HMPREF9081_RS06835 | -
NADS1: NAD synthase (nh3) | ATP + Deamino-NAD+ + Ammonium → AMP + proton + Nicotinamide adenine dinucleotide + Diphosphate | cytosol | 6.3.1.5, 6.3.5.1 | HMPREF9081_RS04595 | -
NADS2: NAD Synthase (Glutamine-Hydrolysing) | ATP + Deamino-NAD+ + L-glutamine + Water → AMP + L-glutamate + proton + Nicotinamide adenine dinucleotide + Diphosphate | cytosol | 6.3.5.1 | HMPREF9081_RS04595 | -
NNDMBRT: Nicotinate-nucleotide dimethylbenzimidazole phosphoribosyltransferase | 5,6-Dimethylbenzimidazole + Nicotinate D-ribonucleotide → N1-(5-Phospho-alpha-D-ribosyl)-5,6-dimethylbenzimidazole + proton + Nicotinate | cytosol | 2.4.2.21 | HMPREF9081_RS05750 | -
NP1_r: nucleotide phosphatase | proton + Nicotinate + alpha-D-Ribose 1-phosphate ⇌ Nicotinate D-ribonucleoside + hydrogenphosphate | cytosol | 2.4.2.1 | HMPREF9081_RS09440 or HMPREF9081_RS05535 | -